# Glycolysis / Gluconeogenesis - Candidatus Izimoplasma sp. HR1
KEGG pathway mbj00010
Organism: Candidatus Izimoplasma sp. HR1 (Prokaryotes > Bacteria > Mycoplasmatota > Izemoplasma)
Genes are placed on KEGG's reference pathway by orthology. The organism may not use every step.
Class: Metabolism > Carbohydrate metabolism

Glycolysis is the process of converting glucose into pyruvate and generating small amounts of ATP (energy) and NADH (reducing power). It is a central pathway that produces important precursor metabolites: six-carbon compounds of glucose-6P and fructose-6P and three-carbon compounds of glycerone-P, glyceraldehyde-3P, glycerate-3P, phosphoenolpyruvate, and pyruvate. Acetyl-CoA, another important precursor metabolite, is produced by oxidative decarboxylation of pyruvate. When the enzyme genes of this pathway are examined in completely sequenced genomes, the reaction steps of three-carbon compounds from glycerone-P to pyruvate form a conserved core module, which is found in almost all organisms and which sometimes contains operon structures in bacterial genomes. Gluconeogenesis is a synthesis pathway of glucose from noncarbohydrate precursors. It is essentially a reversal of glycolysis with minor variations of alternative paths.

## Glycolysis (Embden-Meyerhof pathway), glucose => pyruvate (module M00001, complete in this genome)
1) alpha-D-Glucose => alpha-D-Glucose 6-phosphate. ATP + alpha-D-Glucose <=> ADP + alpha-D-Glucose 6-phosphate (R01786, EC 2.7.1.2). Catalysed by glucokinase: glcK (KQ51_01114).
2) alpha-D-Glucose 6-phosphate <=> D-Fructose 6-phosphate (R13199, EC 5.3.1.9). Catalysed by glucose-6-phosphate isomerase: pgi (KQ51_00435).
3) D-Fructose 6-phosphate => D-Fructose 1,6-bisphosphate. ATP + D-Fructose 6-phosphate <=> ADP + D-Fructose 1,6-bisphosphate (R00756, EC 2.7.1.11). Catalysed by 6-phosphofructokinase 1: pfkA (KQ51_00553); ATP-dependent phosphofructokinase / diphosphate-dependent phosphofructokinase: pfp_1 (KQ51_00670), pfkA1 (KQ51_01796), pfp_2 (KQ51_01805).
4) D-Fructose 1,6-bisphosphate <=> Glycerone phosphate + D-Glyceraldehyde 3-phosphate (R01068, EC 4.1.2.13). Catalysed by fructose-bisphosphate aldolase, class II: fba (KQ51_00342).
5) Glycerone phosphate <=> D-Glyceraldehyde 3-phosphate. D-Glyceraldehyde 3-phosphate <=> Glycerone phosphate (R01015, EC 5.3.1.1). Catalysed by triosephosphate isomerase (TIM): tpiA (KQ51_00830).
6) D-Glyceraldehyde 3-phosphate <=> 3-Phospho-D-glyceroyl phosphate. D-Glyceraldehyde 3-phosphate + Orthophosphate + NAD+ <=> 3-Phospho-D-glyceroyl phosphate + NADH + H+ (R01061, EC 1.2.1.12). Catalysed by glyceraldehyde 3-phosphate dehydrogenase (phosphorylating): gap (KQ51_01657).
7) 3-Phospho-D-glyceroyl phosphate <=> 3-Phospho-D-glycerate. ATP + 3-Phospho-D-glycerate <=> ADP + 3-Phospho-D-glyceroyl phosphate (R01512, EC 2.7.2.3). Catalysed by phosphoglycerate kinase: pgk (KQ51_00828).
8) 3-Phospho-D-glycerate <=> 2-Phospho-D-glycerate. 2-Phospho-D-glycerate <=> 3-Phospho-D-glycerate (R01518, EC 5.4.2.12). Catalysed by 2,3-bisphosphoglycerate-independent phosphoglycerate mutase: gpmI (KQ51_00937).
9) 2-Phospho-D-glycerate <=> Phosphoenolpyruvate. 2-Phospho-D-glycerate <=> Phosphoenolpyruvate + H2O (R00658, EC 4.2.1.11). Catalysed by enolase 1/2/3: eno (KQ51_00938).
10) Phosphoenolpyruvate => Pyruvate. ATP + Pyruvate <=> ADP + Phosphoenolpyruvate (R00200, EC 2.7.1.40). Catalysed by pyruvate kinase: pyk (KQ51_00554).

## Gluconeogenesis, oxaloacetate => fructose-6P (module M00003, complete in this genome)
1) Oxaloacetate => Phosphoenolpyruvate. ATP + Oxaloacetate <=> ADP + Phosphoenolpyruvate + CO2 (R00341, EC 4.1.1.49). Catalysed by phosphoenolpyruvate carboxykinase (ATP): KQ51_01042.
2) Phosphoenolpyruvate <=> 2-Phospho-D-glycerate. Reaction R00658 (eno), as in step 9 of module M00001.
3) 2-Phospho-D-glycerate <=> 3-Phospho-D-glycerate. Reaction R01518 (gpmI), as in step 8 of module M00001.
4) 3-Phospho-D-glycerate <=> 3-Phospho-D-glyceroyl phosphate. Reaction R01512 (pgk), as in step 7 of module M00001.
5) 3-Phospho-D-glyceroyl phosphate <=> D-Glyceraldehyde 3-phosphate. Reaction R01061 (gap), as in step 6 of module M00001.
6) D-Glyceraldehyde 3-phosphate <=> Glycerone phosphate. Reaction R01015 (tpiA), as in step 5 of module M00001.
7) Glycerone phosphate + D-Glyceraldehyde 3-phosphate <=> D-Fructose 1,6-bisphosphate. Reaction R01068 (fba), as in step 4 of module M00001.
8) D-Fructose 1,6-bisphosphate => D-Fructose 6-phosphate. D-Fructose 1,6-bisphosphate + H2O <=> D-Fructose 6-phosphate + Orthophosphate (R00762, EC 3.1.3.11). Catalysed by fructose-1,6-bisphosphatase III: fbp (KQ51_01717).

## Further reactions
Pyruvate <=> Acetyl-CoA. 2 Reduced ferredoxin + Acetyl-CoA + CO2 + 2 H+ <=> 2 Oxidized ferredoxin + Pyruvate + CoA (R01196, EC 1.2.7.1, 1.2.7.11). Catalysed by 2-oxoglutarate/2-oxoacid ferredoxin oxidoreductase subunit alpha: padG (KQ51_00901); 2-oxoglutarate/2-oxoacid ferredoxin oxidoreductase subunit beta: korB (KQ51_00902); pyruvate-ferredoxin/flavodoxin oxidoreductase: nifJ (KQ51_00808).
Enzyme N6-(dihydrolipoyl)lysine <=> Enzyme N6-(lipoyl)lysine. Enzyme N6-(dihydrolipoyl)lysine + NAD+ <=> Enzyme N6-(lipoyl)lysine + NADH + H+ (R07618, EC 1.8.1.4). Catalysed by dihydrolipoyl dehydrogenase: pdhD (KQ51_01100).
alpha-D-Glucose <=> beta-D-Glucose (R01602, EC 5.1.3.3). Catalysed by aldose 1-epimerase: mro (KQ51_00855).
beta-D-Glucose => beta-D-Glucose 6-phosphate. ATP + beta-D-Glucose <=> ADP + beta-D-Glucose 6-phosphate (R01600, EC 2.7.1.2). Catalysed by glucokinase: glcK.
alpha-D-Glucose 6-phosphate <=> beta-D-Glucose 6-phosphate (R02739, EC 5.3.1.9). Catalysed by glucose-6-phosphate isomerase: pgi.
alpha-D-Glucose 6-phosphate <=> beta-D-Fructose 6-phosphate (R02740, EC 5.3.1.9). Catalysed by glucose-6-phosphate isomerase: pgi.
D-Fructose 6-phosphate <=> D-Fructose 1,6-bisphosphate. Diphosphate + D-Fructose 6-phosphate <=> Orthophosphate + D-Fructose 1,6-bisphosphate (R00764, EC 2.7.1.90). Catalysed by ATP-dependent phosphofructokinase / diphosphate-dependent phosphofructokinase: pfp_1, pfkA1, pfp_2.
Pyruvate <=> Phosphoenolpyruvate. ATP + Pyruvate + Orthophosphate <=> AMP + Phosphoenolpyruvate + Diphosphate (R00206, EC 2.7.9.1). Catalysed by pyruvate, orthophosphate dikinase: ppdK (KQ51_00932).
Acetaldehyde <=> Acetate. Acetaldehyde + NAD+ + H2O <=> Acetate + NADH + H+ (R00710, EC 1.2.1.3). Catalysed by aldehyde dehydrogenase (NAD+): alkH (KQ51_01559).
(S)-Lactate <=> Pyruvate. (S)-Lactate + NAD+ <=> Pyruvate + NADH + H+ (R00703, EC 1.1.1.27). Catalysed by L-lactate dehydrogenase: ldh1 (KQ51_01068).
Ethanol <=> Acetaldehyde. Ethanol + NAD+ <=> Acetaldehyde + NADH + H+ (R00754, EC 1.1.1.1). Catalysed by acetaldehyde dehydrogenase / alcohol dehydrogenase: adhE (KQ51_00599).
D-Glucose 1-phosphate <=> alpha-D-Glucose 6-phosphate (R00959, EC 5.4.2.2). Catalysed by phosphoglucomutase: pgcA (KQ51_00922).

## Modules complete in this genome
Glycolysis, core module involving three-carbon compounds (M00002)
Gluconeogenesis, oxaloacetate => fructose-6P (M00003)
Glycolysis (Embden-Meyerhof pathway), glucose => pyruvate (M00001)
Pyruvate oxidation, pyruvate => acetyl-CoA (M00307)
